One subsystem of AGORA2 Streptococcus agalactiae ERR2221173, a genome-scale metabolic model of Streptococcus agalactiae ERR2221173, version 2.01: 11 reactions and 4 genes.

1. 2-Acetolactate pyruvate-lyase (carboxylating), EC 2.2.1.6
   (S)-2-Acetolactate + Thiamine diphosphate <=> Hydroxy ethyl Thiamin diphosphate + Pyruvate  (cytosol)
   Genes: ERR2221173.contigs.RAST.CDS.192
   MetaNetX MNXR70454

2. pyruvatethiamin diphosphate acetaldehydetransferase, EC 2.2.1.6
   proton + Pyruvate + Thiamine diphosphate => Carbon dioxide + Hydroxy ethyl Thiamin diphosphate  (cytosol)
   Genes: ERR2221173.contigs.RAST.CDS.192
   MetaNetX MNXR73600

3. 3 hydroxyisobutyrate dehydrogenase, EC 1.1.1.31
   3-hydroxy-2-methylpropanoate + Nicotinamide adenine dinucleotide => 2-methyl-3-oxopropanoate + proton + Nicotinamide adenine dinucleotide - reduced  (cytosol)
   Genes: ERR2221173.contigs.RAST.CDS.1195
   MetaNetX MNXR2960

4. Isoleucine Transaminase, EC 2.6.1.42
   2-Oxoglutarate + L-isoleucine <=> 3-methyl-2-oxopentanoate + L-glutamate  (cytosol)
   Genes: ERR2221173.contigs.RAST.CDS.916
   Rhea 24804; KEGG R02199; MetaNetX MNXR96228

5. 2-oxoisovalerate dehydrogenase (acylating; 3-methyl-2-oxopentanoate), EC 1.2.1.25
   3-methyl-2-oxopentanoate + Coenzyme A + Nicotinamide adenine dinucleotide => 2-methylbutanoyl-CoA(4-) + Carbon dioxide + Nicotinamide adenine dinucleotide - reduced  (cytosol)
   MetaNetX MNXR79602

6. Leucine Transaminase, EC 2.6.1.42, 2.6.1.6, 2.6.1.67
   2-Oxoglutarate + L-leucine <=> 4-methyl-2-oxopentanoate + L-glutamate  (cytosol)
   Genes: ERR2221173.contigs.RAST.CDS.916
   Rhea 18324; KEGG R01090; MetaNetX MNXR96229

7. 2-oxoisovalerate dehydrogenase (acylating; 4-methyl-2-oxopentaoate), EC 1.2.1.25
   4-methyl-2-oxopentanoate + Coenzyme A + Nicotinamide adenine dinucleotide <=> Carbon dioxide + Isovaleryl-CoA + Nicotinamide adenine dinucleotide - reduced  (cytosol)
   MetaNetX MNXR3955

8. Valine Transaminase, EC 2.6.1.42, 2.6.1.6
   2-Oxoglutarate + L-valine <=> 3-methyl-2-oxobutanoate + L-glutamate  (cytosol)
   Genes: ERR2221173.contigs.RAST.CDS.916
   KEGG R01214; MetaNetX MNXR96230

9. ketol-acid reductoisomerase (2-Acetolactate), EC 1.1.1.86
   (S)-2-Aceto-2-hydroxybutanoate + proton + Nicotinamide adenine dinucleotide phosphate - reduced <=> (R)-2,3-Dihydroxy-3-methylpentanoate + Nicotinamide adenine dinucleotide phosphate  (cytosol)

10. Dihydroxy-acid dehydratase (2,3-dihydroxy-3-methylpentanoate), EC 4.2.1.9
   (R)-2,3-Dihydroxy-3-methylpentanoate => 3-methyl-2-oxopentanoate + Water  (cytosol)
   MetaNetX MNXR79704

11. 2-Methylacetyl-CoA thiolase, EC 2.3.1.16
   2-methylacetoacetyl-CoA(4-) + Coenzyme A => Acetyl-CoA + Propanoyl-CoA  (cytosol)
   Genes: ERR2221173.contigs.RAST.CDS.737
   MetaNetX MNXR342

Subsystem: Valine, leucine, and isoleucine metabolism